Organism: Mycolicibacterium anyangense. Proteins placed by automatic annotation (unreviewed entries).

Sub-pathway: FMN from riboflavin (ATP route)
Step 1 of 1: riboflavin kinase (EC 2.7.1.26); FAD synthase (EC 2.7.7.2). Genes: ribF (MANY_06280, A0A6N4W7A9)
  riboflavin + ATP = FMN + ADP + H(+) [RHEA:14357]
  FMN + ATP + H(+) = FAD + diphosphate [RHEA:17237]

Pathway: FMN biosynthesis (cofactor biosynthesis) in Mycolicibacterium anyangense.
